Organism: Yersinia ruckeri. Proteins placed by automatic annotation (unreviewed entries).

Sub-pathway: IMP from hypoxanthine
Step 1 of 1: hypoxanthine phosphoribosyltransferase (EC 2.4.2.8). Genes: hpt (NCTC10476_01426, A0A380QNF9)
  IMP + diphosphate = hypoxanthine + 5-phospho-alpha-D-ribose 1-diphosphate [RHEA:17973]
  GMP + diphosphate = guanine + 5-phospho-alpha-D-ribose 1-diphosphate [RHEA:25424]

Pathway: IMP biosynthesis via salvage pathway (purine metabolism) in Yersinia ruckeri.
